# RNA biosynthesis > RNA polymerase II-dependent transcription > RNA polymerase-II phosphorylation/dephosphorylation > CTDK-I protein kinase complex > T-class cyclin regulatory component

Organism: Vanilla planifolia
Source: MapMan bin assignment (PLAZA 5.0)

Genes assigned to this bin (1):
- HPP92_016437

Identifier: 15.3.2.1.2
Parent bin: RNA biosynthesis > RNA polymerase II-dependent transcription > RNA polymerase-II phosphorylation/dephosphorylation > CTDK-I protein kinase complex
